UDP-N-acetyl-alpha-D-glucosamine biosynthesis in Streptomyces uncialis

Class: Nucleotide-sugar biosynthesis. Proteins placed by automatic annotation (unreviewed entries).

Sub-pathway: UDP-N-acetyl-alpha-D-glucosamine from N-acetyl-alpha-D-glucosamine 1-phosphate
Step 1 of 1: UDP-N-acetylglucosamine diphosphorylase (EC 2.7.7.23); glucosamine-1-phosphate N-acetyltransferase (EC 2.3.1.157). Genes: glmU (AB852_04685, A0A1Q4VE30)
  N-acetyl-alpha-D-glucosamine 1-phosphate + UTP + H(+) = UDP-N-acetyl-alpha-D-glucosamine + diphosphate [RHEA:13509]
  alpha-D-glucosamine 1-phosphate + acetyl-CoA = N-acetyl-alpha-D-glucosamine 1-phosphate + CoA + H(+) [RHEA:13725]
